Oxidative phosphorylation in Hyphomonas beringensis

Class: Energy metabolism. Proteins placed by automatic annotation (unreviewed entries).

Member: cytochrome-c oxidase (EC 7.1.1.9). Genes: HY29_06615 (A0A062U302), HY29_12225 (A0A062UCN7)
  4 Fe(II)-[cytochrome c] + O2 + 8 H(+)(in) = 4 Fe(III)-[cytochrome c] + 2 H2O + 4 H(+)(out) [RHEA:11436]
Other members. Genes: HY29_06630 (A0A062TYC2)
